L-lysine biosynthesis via DAP pathway in Halocynthiibacter styelae

Class: Amino-acid biosynthesis. Proteins placed by automatic annotation (unreviewed entries).

Sub-pathway: (S)-tetrahydrodipicolinate from L-aspartate
Step 1 of 4: aspartate kinase (EC 2.7.2.4). Genes: H1D41_02890 (A0A8J7IHY2)
  L-aspartate + ATP = 4-phospho-L-aspartate + ADP [RHEA:23776]
Step 2 of 4: aspartate-semialdehyde dehydrogenase (EC 1.2.1.11). Genes: asd (H1D41_15950, A0A8J7IYD4)
  L-aspartate 4-semialdehyde + phosphate + NADP(+) = 4-phospho-L-aspartate + NADPH + H(+) [RHEA:24284]
Step 3 of 4: 4-hydroxy-tetrahydrodipicolinate synthase (EC 4.3.3.7). Genes: dapA (H1D41_04425, A0A8J7ITQ3)
  L-aspartate 4-semialdehyde + pyruvate = (2S,4S)-4-hydroxy-2,3,4,5-tetrahydrodipicolinate + H2O + H(+) [RHEA:34171]
Step 4 of 4: 4-hydroxy-tetrahydrodipicolinate reductase (EC 1.17.1.8). Genes: dapB (H1D41_09050, A0A8J7LL12)
  (S)-2,3,4,5-tetrahydrodipicolinate + NAD(+) + H2O = (2S,4S)-4-hydroxy-2,3,4,5-tetrahydrodipicolinate + NADH + H(+) [RHEA:35323]
  (S)-2,3,4,5-tetrahydrodipicolinate + NADP(+) + H2O = (2S,4S)-4-hydroxy-2,3,4,5-tetrahydrodipicolinate + NADPH + H(+) [RHEA:35331]

Sub-pathway: LL-2,6-diaminopimelate from (S)-tetrahydrodipicolinate (succinylase route)
Step 1 of 3: 2,3,4,5-tetrahydropyridine-2,6-dicarboxylate N-succinyltransferase (EC 2.3.1.117). Genes: dapD (H1D41_09695, A0A8J7IN90)
  (S)-2,3,4,5-tetrahydrodipicolinate + succinyl-CoA + H2O = (S)-2-succinylamino-6-oxoheptanedioate + CoA [RHEA:17325]
Step 3 of 3: succinyl-diaminopimelate desuccinylase (EC 3.5.1.18). Genes: dapE (H1D41_09680, A0A8J7ICY7)
  N-succinyl-(2S,6S)-2,6-diaminopimelate + H2O = (2S,6S)-2,6-diaminopimelate + succinate [RHEA:22608]

Sub-pathway: DL-2,6-diaminopimelate from LL-2,6-diaminopimelate
Step 1 of 1: diaminopimelate epimerase (EC 5.1.1.7). Genes: dapF (H1D41_14315, A0A8J7IFD0)
  (2S,6S)-2,6-diaminopimelate = meso-2,6-diaminopimelate [RHEA:15393]

Sub-pathway: L-lysine from DL-2,6-diaminopimelate
Step 1 of 1: diaminopimelate decarboxylase (EC 4.1.1.20). Genes: lysA (H1D41_08390, A0A8J7IEI2)
  meso-2,6-diaminopimelate + H(+) = L-lysine + CO2 [RHEA:15101]
